Organism: Glycine max
Source: MapMan bin assignment (MapMan store resource 533)

Genes assigned to this bin (3):
- glyma.02g085100
- glyma.13g258800
- glyma.13g368200

MapMan bin: Lipid metabolism > lipid-A biosynthesis > UDP-3-O-acyl N-acetylglucosamine deacetylase (LpxC)
Identifier: 5.6.2
Parent bin: Lipid metabolism > lipid-A biosynthesis
